Organism: Weissella thailandensis. Proteins placed by automatic annotation (unreviewed entries).

Sub-pathway: L-tryptophan from chorismate
Step 2 of 5: anthranilate phosphoribosyltransferase (EC 2.4.2.18). Genes: trpD (FOL01_1623, A0A1L6RDF1)
  N-(5-phospho-beta-D-ribosyl)anthranilate + diphosphate = 5-phospho-alpha-D-ribose 1-diphosphate + anthranilate [RHEA:11768]
Step 3 of 5: phosphoribosylanthranilate isomerase (EC 5.3.1.24). Genes: trpF (FOL01_1625, A0A1L6RD41)
  N-(5-phospho-beta-D-ribosyl)anthranilate = 1-(2-carboxyphenylamino)-1-deoxy-D-ribulose 5-phosphate [RHEA:21540]
Step 4 of 5: indole-3-glycerol-phosphate synthase (EC 4.1.1.48). Genes: trpC (FOL01_1624, A0A1L6RD69)
  1-(2-carboxyphenylamino)-1-deoxy-D-ribulose 5-phosphate + H(+) = (1S,2R)-1-C-(indol-3-yl)glycerol 3-phosphate + CO2 + H2O [RHEA:23476]
Step 5 of 5: tryptophan synthase (EC 4.2.1.20). Genes: trpB (FOL01_1626, A0A1L6RD77), trpA (FOL01_1627, A0A1L6RD79)
  (1S,2R)-1-C-(indol-3-yl)glycerol 3-phosphate + L-serine = D-glyceraldehyde 3-phosphate + L-tryptophan + H2O [RHEA:10532]

Pathway: L-tryptophan biosynthesis (amino-acid biosynthesis) in Weissella thailandensis.
